Organism: Lentithecium fluviatile CBS 122367. Proteins placed by automatic annotation (unreviewed entries).

Member: pyridoxal 5'-phosphate synthase (glutamine hydrolyzing) (EC 4.3.3.6). Genes: K458DRAFT_446065 (A0A6G1ILE0)
  aldehydo-D-ribose 5-phosphate + D-glyceraldehyde 3-phosphate + L-glutamine = pyridoxal 5'-phosphate + L-glutamate + phosphate + 3 H2O + H(+) [RHEA:31507]

Pathway: pyridoxal 5'-phosphate biosynthesis (cofactor biosynthesis) in Lentithecium fluviatile CBS 122367.
